Galactose metabolism in Paenimyroides ummariense

Class: Carbohydrate metabolism. Proteins placed by automatic annotation (unreviewed entries).

Member: UDP-glucose 4-epimerase (EC 5.1.3.2). Genes: SAMN05421741_107136 (A0A1I5A7C0), SAMN05421741_11721 (A0A1I5DT92)
  UDP-alpha-D-glucose = UDP-alpha-D-galactose [RHEA:22168]
